Lipopolysaccharide biosynthesis in Bifidobacterium animalis ERR2221337
Subsystem of AGORA2 Bifidobacterium animalis ERR2221337, a genome-scale metabolic model of Bifidobacterium animalis ERR2221337, version 2.01. It holds 3 reactions and 3 genes.

reaction | equation | compartment | EC | gene rule | PMID
EDTXS1: Endotoxin Synthesis (lauroyl transferase) | Dodecanoyl-ACP (n-C12:0ACP) + KDO(2)-lipid IV(A) → acyl carrier protein + KDO(2)-lipid IV(A) with laurate | cytosol | 2.3.1.- | ERR2221337.contigs.RAST.CDS.1349 | -
GLCTR4r: Glucosyltransferase IV, reversible | phosphate + Sucrose ⇌ D-Fructose + D-Glucose 1-phosphate | cytosol | 2.4.1.- | ERR2221337.contigs.RAST.CDS.701 | -
TDPDRRr: dTDP-4-dehydrorhamnose reductase, reversible | dTDP-4-dehydro-6-deoxy-L-mannose(2-) + H+ + NADPH ⇌ dTDP-L-rhamnose + NADP+ | cytosol | 1.1.1.133 | ERR2221337.contigs.RAST.CDS.557 | -

Genes: ERR2221337.contigs.RAST.CDS.1349, ERR2221337.contigs.RAST.CDS.701, ERR2221337.contigs.RAST.CDS.557